Regulon: Aqcoe7G331700 targets
Species: Aquilegia coerulea
Database: PlantRegMap
Method: promoter scan with the factor's binding motif, no further support

Genes with the motif in their promoter (261):
Aqcoe6G076000, Aqcoe6G040200, Aqcoe5G056700, Aqcoe2G355800, Aqcoe7G240600, Aqcoe1G281300, Aqcoe5G473900, Aqcoe5G471300, Aqcoe1G158100, Aqcoe6G042700, Aqcoe2G215500, Aqcoe2G160600, Aqcoe0018s0011, Aqcoe3G162600, Aqcoe1G164700, Aqcoe5G082800, Aqcoe7G240200, Aqcoe1G030600, Aqcoe6G104400, Aqcoe7G205900, Aqcoe3G135000, Aqcoe5G060500, Aqcoe2G435600, Aqcoe4G253900, Aqcoe7G007200,
Aqcoe5G150500, Aqcoe4G139100, Aqcoe5G314800, Aqcoe1G483100, Aqcoe4G180400, Aqcoe1G419100, Aqcoe1G491500, Aqcoe1G207000, Aqcoe6G118200, Aqcoe6G087500, Aqcoe1G039400, Aqcoe6G274400, Aqcoe7G431800, Aqcoe7G343900, Aqcoe1G236500, Aqcoe6G211200, Aqcoe3G268000, Aqcoe5G303100, Aqcoe6G139900, Aqcoe3G348900, Aqcoe7G230000, Aqcoe1G431400, Aqcoe7G141300, Aqcoe5G099600, Aqcoe6G232400,
Aqcoe5G137700, Aqcoe3G114000, Aqcoe2G410200, Aqcoe5G009800, Aqcoe7G267600, Aqcoe7G346200, Aqcoe4G249800, Aqcoe6G083400, Aqcoe7G122100, Aqcoe1G002300, Aqcoe7G115700, Aqcoe3G365400, Aqcoe6G099400, Aqcoe1G316700, Aqcoe4G073100, Aqcoe1G200700, Aqcoe3G411900, Aqcoe7G352900, Aqcoe1G337400, Aqcoe7G141400, Aqcoe2G020000, Aqcoe1G194000, Aqcoe7G069000, Aqcoe5G219500, Aqcoe1G086300,
Aqcoe2G252600, Aqcoe7G013700, Aqcoe3G207400, Aqcoe3G270300, Aqcoe6G019600, Aqcoe1G170600, Aqcoe6G042800, Aqcoe1G484100, Aqcoe7G402600, Aqcoe5G055100, Aqcoe5G102800, Aqcoe5G057800, Aqcoe5G231100, Aqcoe2G026800, Aqcoe6G262400, Aqcoe5G175800, Aqcoe5G316500, Aqcoe5G126200, Aqcoe2G342700, Aqcoe1G015400, Aqcoe1G014600, Aqcoe2G241900, Aqcoe1G404800, Aqcoe3G042900, Aqcoe5G425100,
Aqcoe6G173400, Aqcoe5G438400, Aqcoe7G145100, Aqcoe7G374600, Aqcoe6G312700, Aqcoe1G326900, Aqcoe1G059200, Aqcoe4G269700, Aqcoe1G112700, Aqcoe6G024600, Aqcoe2G296100, Aqcoe6G150100, Aqcoe6G208000, Aqcoe1G413600, Aqcoe5G033300, Aqcoe1G055800, Aqcoe4G154900, Aqcoe1G405700, Aqcoe2G100500, Aqcoe6G019700, Aqcoe1G115300, Aqcoe1G137100, Aqcoe5G056800, Aqcoe3G187800, Aqcoe2G230800,
Aqcoe3G110200, Aqcoe2G397700, Aqcoe5G058800, Aqcoe4G253400, Aqcoe7G185500, Aqcoe1G321600, Aqcoe6G162000, Aqcoe3G085100, Aqcoe5G472800, Aqcoe7G398700, Aqcoe3G039600, Aqcoe7G030900, Aqcoe6G303600, Aqcoe7G160900, Aqcoe5G102900, Aqcoe1G257200, Aqcoe1G040300, Aqcoe3G257400, Aqcoe7G014300, Aqcoe6G045300, Aqcoe1G094300, Aqcoe1G421500, Aqcoe5G055000, Aqcoe5G467300, Aqcoe7G303400,
Aqcoe7G368600, Aqcoe0014s0004, Aqcoe4G250000, Aqcoe5G349900, Aqcoe3G195700, Aqcoe2G401300, Aqcoe1G225800, Aqcoe1G467700, Aqcoe1G441700, Aqcoe5G054100, Aqcoe7G108100, Aqcoe1G210800, Aqcoe7G233700, Aqcoe1G193900, Aqcoe1G059100, Aqcoe3G238400, Aqcoe4G018500, Aqcoe6G117300, Aqcoe3G229400, Aqcoe2G327900, Aqcoe5G200500, Aqcoe2G395600, Aqcoe6G325300, Aqcoe6G005800, Aqcoe3G357500,
Aqcoe6G054700, Aqcoe6G019300, Aqcoe4G038600, Aqcoe2G056600, Aqcoe3G260400, Aqcoe5G087500, Aqcoe1G202000, Aqcoe6G024500, Aqcoe1G041900, Aqcoe5G222700, Aqcoe0352s0001, Aqcoe2G353500, Aqcoe7G267800, Aqcoe3G341100, Aqcoe5G265600, Aqcoe3G404000, Aqcoe4G171600, Aqcoe0115s0002, Aqcoe7G418100, Aqcoe5G153000, Aqcoe2G373900, Aqcoe3G111700, Aqcoe2G410300, Aqcoe1G419200, Aqcoe7G191600,
Aqcoe3G022200, Aqcoe1G103200, Aqcoe2G435700, Aqcoe6G058700, Aqcoe6G155000, Aqcoe6G044100, Aqcoe2G423600, Aqcoe3G348800, Aqcoe7G084900, Aqcoe1G449100, Aqcoe1G474200, Aqcoe3G412900, Aqcoe1G433200, Aqcoe5G010900, Aqcoe4G235800, Aqcoe7G156000, Aqcoe5G450800, Aqcoe5G085900, Aqcoe3G269700, Aqcoe7G381100, Aqcoe1G186400, Aqcoe3G093000, Aqcoe5G150300, Aqcoe6G092200, Aqcoe0017s0005,
Aqcoe3G332600, Aqcoe5G010500, Aqcoe6G160900, Aqcoe1G202100, Aqcoe6G288800, Aqcoe1G105600, Aqcoe2G249900, Aqcoe2G120900, Aqcoe1G113300, Aqcoe2G431200, Aqcoe1G014700, Aqcoe1G499600, Aqcoe7G256800, Aqcoe2G149400, Aqcoe2G373800, Aqcoe5G175700, Aqcoe4G004000, Aqcoe2G333100, Aqcoe7G108000, Aqcoe5G338000, Aqcoe2G123000, Aqcoe3G043500, Aqcoe7G368900, Aqcoe2G131000, Aqcoe2G322800,
Aqcoe5G033200, Aqcoe5G289500, Aqcoe1G405900, Aqcoe2G310100, Aqcoe1G191700, Aqcoe5G187400, Aqcoe7G113200, Aqcoe6G128000, Aqcoe3G149600, Aqcoe3G157200, Aqcoe1G317000
